Organism: Methanobrevibacter gottschalkii DSM 11977. Proteins placed by automatic annotation (unreviewed entries).

Sub-pathway: L-valine from pyruvate
Step 1 of 4: acetolactate synthase (EC 2.2.1.6). Genes: EDC42_0373 (A0A3N5B5Y6), EDC42_0372 (A0A3N5B640)
  2 pyruvate + H(+) = (2S)-2-acetolactate + CO2 [RHEA:25249]
Step 2 of 4: ketol-acid reductoisomerase (NADP(+)) (EC 1.1.1.86); ketol-acid reductoisomerase [NAD(P)(+)] (EC 1.1.1.383); ketol-acid reductoisomerase (NAD(+)) (EC 1.1.1.382). Genes: ilvC (EDC42_0370, A0A3N5C8E4)
  (2R)-2,3-dihydroxy-3-methylbutanoate + NADP(+) = (2S)-2-acetolactate + NADPH + H(+) [RHEA:22068]
  (2R,3R)-2,3-dihydroxy-3-methylpentanoate + NADP(+) = (S)-2-ethyl-2-hydroxy-3-oxobutanoate + NADPH + H(+) [RHEA:13493]
  (2R)-2,3-dihydroxy-3-methylbutanoate + NAD(+) = (2S)-2-acetolactate + NADH + H(+) [RHEA:30627]
Step 3 of 4: dihydroxy-acid dehydratase (EC 4.2.1.9). Genes: ilvD (EDC42_0388, A0A3N5B6W3)
  (2R,3R)-2,3-dihydroxy-3-methylpentanoate = (S)-3-methyl-2-oxopentanoate + H2O [RHEA:27694]
  (2R)-2,3-dihydroxy-3-methylbutanoate = 3-methyl-2-oxobutanoate + H2O [RHEA:24809]
Step 4 of 4: branched-chain-amino-acid transaminase (EC 2.6.1.42). Genes: ilvE (EDC42_0344, A0A3N5B548)
  L-isoleucine + 2-oxoglutarate = (S)-3-methyl-2-oxopentanoate + L-glutamate [RHEA:24801]
  L-valine + 2-oxoglutarate = 3-methyl-2-oxobutanoate + L-glutamate [RHEA:24813]
  L-leucine + 2-oxoglutarate = 4-methyl-2-oxopentanoate + L-glutamate [RHEA:18321]

Pathway: L-valine biosynthesis (amino-acid biosynthesis) in Methanobrevibacter gottschalkii DSM 11977.
